[NiFe] hydrogenase maturation in Clostridium tagluense

Class: Protein modification. Proteins placed by automatic annotation (unreviewed entries).

Member. Genes: hypF (Ctaglu_30980, A0A401UPJ8)
  C-terminal L-cysteinyl-[HypE protein] + carbamoyl phosphate + ATP + H2O = C-terminal S-carboxamide-L-cysteinyl-[HypE protein] + AMP + phosphate + diphosphate + H(+) [RHEA:55636]
